EMBL GEMs Actinobaculum suis DSM 20639: Transport
Organism: Actinobaculum suis DSM 20639
71 reactions and 52 genes.
The model file names no subsystems; reactions are grouped by the subsystem or pathway that their identifiers have in BiGG, VMH, KEGG or MetaCyc, so a group may be only a fragment of its pathway.

1. L arabinitol transport via passive diffusion (ABTt_1)
   L Arabinitol [extracellular space] ⇌ L Arabinitol [cytosol]

2. 4 aminobenzoate extracellular to cytosol (ABZtex)
   4-Aminobenzoate [extracellular space] ⇌ 4-Aminobenzoate [cytosol]

3. Adenosine transport in via proton symport (ADNt2)
   Adenosine [extracellular space] + H+ [extracellular space] → Adenosine [cytosol] + H+ [cytosol]
   Genes: WP_083330105.1

4. Agmatine/putrescine antiporter (periplasm) (AGMPTRCtpp)
   Putrescine [cytosol] + Agmatine [periplasm] ⇌ Agmatine [cytosol] + Putrescine [periplasm]
   Genes: WP_074661736.1

5. L-arabinose transport via ABC system (ARBabc), EC 3.6.3.17
   ATP [cytosol] + H2O [cytosol] + L-Arabinose [extracellular space] → ADP [cytosol] + L-Arabinose [cytosol] + H+ [cytosol] + Phosphate [cytosol]

6. L-arabinose transport via proton symport (ARBt2r)
   L-Arabinose [extracellular space] + H+ [extracellular space] ⇌ L-Arabinose [cytosol] + H+ [cytosol]
   Genes: WP_049620420.1 or WP_074662502.1

7. L asparagine reversible transport via proton symport (ASNt2r)
   L-Asparagine [extracellular space] + H+ [extracellular space] ⇌ L-Asparagine [cytosol] + H+ [cytosol]

8. Beta Alanine transport in via proton symport (BALAt2r)
   Beta-Alanine [extracellular space] + H+ [extracellular space] → Beta-Alanine [cytosol] + H+ [cytosol]
   Genes: WP_083330141.1

9. Calcium efflux  via ABC system (CA2abc1), EC 3.6.3, 3.6.3.8
   ATP [cytosol] + Calcium [cytosol] + H2O [cytosol] → ADP [cytosol] + H+ [cytosol] + Phosphate [cytosol] + Calcium [extracellular space]
   Genes: WP_074661754.1

10. Oligo-cellulose (6) transport via ABC system (CEL6abc)
   ATP [cytosol] + H2O [cytosol] + Cellulose (n=6 repeating units) [extracellular space] → ADP [cytosol] + H+ [cytosol] + Phosphate [cytosol] + Cellulose (n=6 repeating units) [cytosol]

11. Chloride transport via proton antiport (2:1) (periplasm) (CLt3r_2)
   H+ [cytosol] + 2 Chloride [extracellular space] ⇌ 2 Chloride [cytosol] + H+ [extracellular space]

12. Cobalt (Co+2) transport via diffusion (extracellular to cytoplasm) (COBALTt5)
   Co2+ [cytosol] ⇌ Co2+ [extracellular space]

13. Cytosine transport in via proton symport (CSNt2)
   Cytosine [extracellular space] + H+ [extracellular space] → Cytosine [cytosol] + H+ [cytosol]
   Genes: WP_083330105.1 or WP_083330161.1

14. Copper export via ATPase (Cut1), EC 3.6.3.4
   ATP [cytosol] + Cu2+ [cytosol] + H2O [cytosol] → ADP [cytosol] + H+ [cytosol] + Phosphate [cytosol] + Cu2+ [extracellular space]
   Genes: WP_083330110.1

15. Cys Gly transport in via symport (CYSGLYt2ir)
   Cys-Gly [extracellular space] + H+ [extracellular space] → Cys-Gly [cytosol] + H+ [cytosol]

16. D-alanine transport via proton symport (DALAt2r)
   D-Alanine [extracellular space] + H+ [extracellular space] ⇌ D-Alanine [cytosol] + H+ [cytosol]
   Genes: WP_074662001.1 or WP_083330141.1

17. D-serine transport via proton symport (DSERt2)
   H+ [extracellular space] + D-Serine [extracellular space] ⇌ H+ [cytosol] + D-Serine [cytosol]
   Genes: WP_074662001.1 or WP_083330141.1

18. Ethanesulfonate transport via ABC system (ETHSabc)
   ATP [cytosol] + H2O [cytosol] + Ethanesulfonate [extracellular space] → ADP [cytosol] + H+ [cytosol] + Phosphate [cytosol] + Ethanesulfonate [cytosol]

19. Iron (II) transport via ABC system (FE2abc)
   ATP [cytosol] + H2O [cytosol] + Fe2+ [extracellular space] → ADP [cytosol] + Fe2+ [cytosol] + H+ [cytosol] + Phosphate [cytosol]
   Genes: WP_065415543.1 or (WP_074662808.1 and WP_074662811.1)

20. Iron (III) transport via ABC system (FE3abc), EC 3.6.3.30
   ATP [cytosol] + H2O [cytosol] + Fe3+ [extracellular space] → ADP [cytosol] + Fe3+ [cytosol] + H+ [cytosol] + Phosphate [cytosol]
   Genes: (WP_074662808.1 and WP_074662811.1) or (WP_065415208.1 and WP_074663518.1 and WP_083330173.1) or (WP_065415208.1 and WP_083330173.1 and WP_083330174.1) or (WP_074661121.1 and WP_074663258.1 and WP_083330157.1) or (WP_074663518.1 and WP_074663629.1 and WP_083330173.1) or (WP_074663629.1 and WP_083330173.1 and WP_083330174.1)

21. Folate transport via proton simport (FOLt)
   H+ [extracellular space] + Folate [extracellular space] ⇌ H+ [cytosol] + Folate [cytosol]

22. FUMt3
   Fumarate [cytosol] + H+ [extracellular space] → H+ [cytosol] + Fumarate [extracellular space]

23. D galactose transport in via proton symport (GALt2)
   D-Galactose [extracellular space] + H+ [extracellular space] → D-Galactose [cytosol] + H+ [cytosol]
   Genes: WP_074662502.1

24. Galactitol transport via PEP:Pyr PTS (GALTpts)
   Phosphoenolpyruvate [cytosol] + Galactitol [extracellular space] → Galactitol 1-phosphate [cytosol] + Pyruvate [cytosol]

25. D gluconate transport via proton symport (GLCNt2ir)
   H+ [extracellular space] + D Gluconate [extracellular space] → H+ [cytosol] + D Gluconate [cytosol]
   Genes: WP_074662556.1 or WP_074663850.1

26. D-gluconate transport via proton symport, reversible (GLCNt2r)
   D-Gluconate [extracellular space] + H+ [extracellular space] ⇌ D-Gluconate [cytosol] + H+ [cytosol]
   Genes: WP_074662111.1 or WP_074662556.1

27. L-glutamine transport via ABC system (GLNabc), EC 3.6.3.21
   ATP [cytosol] + H2O [cytosol] + L-Glutamine [extracellular space] → ADP [cytosol] + L-Glutamine [cytosol] + H+ [cytosol] + Phosphate [cytosol]
   Genes: WP_049618982.1 and WP_074661052.1 and WP_074661650.1

28. Glucan transport via ATP transporter (GLUCAN2abc)
   ATP [cytosol] + H2O [cytosol] + Beta-1,3/1,4-glucan (Barley, n=6, Glc beta1->3,4 Glc) [extracellular space] → ADP [cytosol] + H+ [cytosol] + Phosphate [cytosol] + Beta-1,3/1,4-glucan (Barley, n=6, Glc beta1->3,4 Glc) [cytosol]

29. Glucan transport via ATP transporter (GLUCANabc)
   ATP [cytosol] + H2O [cytosol] + Beta-1,3/1,4-glucan (Barley, n=4, Glc beta1->3,4 Glc) [extracellular space] → ADP [cytosol] + H+ [cytosol] + Phosphate [cytosol] + Beta-1,3/1,4-glucan (Barley, n=4, Glc beta1->3,4 Glc) [cytosol]

30. L glutamate transport via proton symport  reversible (GLUt2r)
   L-Glutamate [extracellular space] + H+ [extracellular space] ⇌ L-Glutamate [cytosol] + H+ [cytosol]
   Genes: WP_049618862.1

31. Glycine betaine transport via ABC system (GLYBabc)
   ATP [cytosol] + H2O [cytosol] + Glycine betaine [extracellular space] → ADP [cytosol] + Glycine betaine [cytosol] + H+ [cytosol] + Phosphate [cytosol]
   Genes: WP_049619312.1 and WP_083330125.1 and WP_083330133.1

32. Glycine betaine transport via proton symport, reversible (GLYBt2r)
   Glycine betaine [extracellular space] + H+ [extracellular space] ⇌ Glycine betaine [cytosol] + H+ [cytosol]

33. L histidine reversible transport via proton symport (HISt2r)
   H+ [extracellular space] + L-Histidine [extracellular space] ⇌ H+ [cytosol] + L-Histidine [cytosol]
   Genes: WP_083330141.1

34. Ydroxyphenylacetate transport in via proton symporter (HPACt2r)
   H+ [extracellular space] + 4-Hydroxyphenylacetate [extracellular space] ⇌ H+ [cytosol] + 4-Hydroxyphenylacetate [cytosol]
   Genes: WP_074663281.1

35. L isoleucine reversible transport via proton symport (ILEt2r)
   H+ [extracellular space] + L-Isoleucine [extracellular space] ⇌ H+ [cytosol] + L-Isoleucine [cytosol]
   Genes: WP_049618745.1

36. Inosine transport in via proton symport (INSt2)
   H+ [extracellular space] + Inosine [extracellular space] → H+ [cytosol] + Inosine [cytosol]
   Genes: WP_083330105.1

37. Inositol transport in via proton symport (INSTt2)
   H+ [extracellular space] + Myo-Inositol [extracellular space] ⇌ H+ [cytosol] + Myo-Inositol [cytosol]
   Genes: WP_074663263.1

38. L leucine reversible transport via proton symport (LEUt2r)
   H+ [extracellular space] + L-Leucine [extracellular space] ⇌ H+ [cytosol] + L-Leucine [cytosol]
   Genes: WP_049618745.1

39. Laminoribiose transport via ABC-transporter (LMN2abc)
   ATP [cytosol] + H2O [cytosol] + Laminaribiose [extracellular space] → ADP [cytosol] + H+ [cytosol] + Phosphate [cytosol] + Laminaribiose [cytosol]

40. Malate HNa lactate antiporter (MALt10)
   L-Lactate [cytosol] + Sodium [cytosol] + 2 H+ [extracellular space] + L-Malate [extracellular space] → 2 H+ [cytosol] + L-Malate [cytosol] + L-Lactate [extracellular space] + Sodium [extracellular space]
   Genes: WP_074663825.1

41. MALTHPabc
   ATP [cytosol] + H2O [cytosol] + Maltoheptaose [extracellular space] → ADP [cytosol] + H+ [cytosol] + Maltoheptaose [cytosol] + Phosphate [cytosol]

42. L-methionine transport via ABC system (METabc)
   ATP [cytosol] + H2O [cytosol] + L-Methionine [extracellular space] → ADP [cytosol] + H+ [cytosol] + L-Methionine [cytosol] + Phosphate [cytosol]
   Genes: WP_049618964.1 and WP_074661694.1 and WP_074661699.1

43. Magnesium transport in/out via permease (no H+) (MGt5)
   Magnesium [extracellular space] → Magnesium [cytosol]
   Genes: WP_049619286.1

44. Manganese transport via ABC system (MNabc), EC 3.6.3.35
   ATP [cytosol] + H2O [cytosol] + Mn2+ [extracellular space] → ADP [cytosol] + H+ [cytosol] + Mn2+ [cytosol] + Phosphate [cytosol]
   Genes: (WP_049619392.1 and WP_074663905.1) or (WP_049618905.1 and WP_074662595.1 and WP_074662598.1 and WP_074662601.1)

45. Sodium proton antiporter (H:NA is 2) (NAt3_2)
   Sodium [cytosol] + 2 H+ [extracellular space] → 2 H+ [cytosol] + Sodium [extracellular space]
   Genes: WP_083330033.1

46. Nitrate transport in via nitrite antiport (NO3t7)
   Nitrite [cytosol] + Nitrate [extracellular space] → Nitrate [cytosol] + Nitrite [extracellular space]

47. O-antigen unit (O5) translocase (OAO5t3pp)
   H+ [periplasm] + Undecaprenyl diphosphate galactose-rhamnose-mannose-abequose-acetyl [cytosol] → H+ [cytosol] + Undecaprenyl diphosphate galactose-rhamnose-mannose-abequose-acetyl [periplasm]

48. O-antigen unit (O5) translocase (OAO5t3ex)
   Undecaprenyl diphosphate galactose-rhamnose-mannose-abequose-acetyl [periplasm] → Undecaprenyl diphosphate galactose-rhamnose-mannose-abequose-acetyl [extracellular space]

49. Pdima translocase (PDIMAT)
   Phthiocerol dimycocerosate A (Mtb) [cytosol] → Phthiocerol dimycocerosate A (Mtb) [extracellular space]

50. L phenylalanine reversible transport via proton symport (PHEt2r)
   H+ [extracellular space] + L-Phenylalanine [extracellular space] ⇌ H+ [cytosol] + L-Phenylalanine [cytosol]
   Genes: WP_074661736.1 or WP_083330141.1

51. Phosphate transport via ABC system (PIabc), EC 3.6.3.27
   ATP [cytosol] + H2O [cytosol] + Phosphate [extracellular space] → ADP [cytosol] + H+ [cytosol] + 2 Phosphate [cytosol]
   Genes: WP_049620284.1

52. L-proline transport via ABC system (PROabc)
   ATP [cytosol] + H2O [cytosol] + L-Proline [extracellular space] → ADP [cytosol] + H+ [cytosol] + Phosphate [cytosol] + L-Proline [cytosol]
   Genes: WP_049619312.1 and WP_083330125.1 and WP_083330133.1

53. O Phospho L serine transport in via proton symport (PSER_Lt6)
   H+ [extracellular space] + O-Phospho-L-serine [extracellular space] ⇌ H+ [cytosol] + O-Phospho-L-serine [cytosol]

54. Riboflavin transport in via proton symport (RIBFLVt2)
   H+ [extracellular space] + Riboflavin [extracellular space] → H+ [cytosol] + Riboflavin [cytosol]

55. L serine reversible transport via proton symport (SERt2r)
   H+ [extracellular space] + L-Serine [extracellular space] ⇌ H+ [cytosol] + L-Serine [cytosol]
   Genes: WP_074662001.1 or WP_083330141.1

56. SKMt2
   H+ [extracellular space] + Shikimate [extracellular space] ⇌ H+ [cytosol] + Shikimate [cytosol]
   Genes: WP_083330128.1

57. Sulfate transport in via proton symport (SO4t2)
   H+ [extracellular space] + Sulfate [extracellular space] → H+ [cytosol] + Sulfate [cytosol]
   Genes: WP_049619116.1 or WP_083330005.1

58. Spermidine transport via ABC system (SPMDabc), EC 3.6.3.31
   ATP [cytosol] + H2O [cytosol] + Spermidine [extracellular space] → ADP [cytosol] + H+ [cytosol] + Phosphate [cytosol] + Spermidine [cytosol]

59. Tartrate/succinate antiporter (TARTRt7)
   Succinate [cytosol] + L-tartrate [extracellular space] ⇌ L-tartrate [cytosol] + Succinate [extracellular space]
   Genes: WP_074663281.1

60. Trehalose transport via PEP:Pyr PTS (TREpts), EC 2.7.1.69
   Phosphoenolpyruvate [cytosol] + Trehalose [extracellular space] → Pyruvate [cytosol] + Alpha,alpha'-Trehalose 6-phosphate [cytosol]

61. L tryptophan reversible transport via proton symport (TRPt2r)
   H+ [extracellular space] + L-Tryptophan [extracellular space] ⇌ H+ [cytosol] + L-Tryptophan [cytosol]
   Genes: WP_083330141.1

62. L tyrosine reversible transport via proton symport (TYRt2r)
   H+ [extracellular space] + L-Tyrosine [extracellular space] ⇌ H+ [cytosol] + L-Tyrosine [cytosol]
   Genes: WP_074661736.1 or WP_083330141.1

63. Uracil transport in via proton symport (URAt2)
   H+ [extracellular space] + Uracil [extracellular space] → H+ [cytosol] + Uracil [cytosol]
   Genes: WP_074663649.1

64. L valine reversible transport via proton symport (VALt2r)
   H+ [extracellular space] + L-Valine [extracellular space] ⇌ H+ [cytosol] + L-Valine [cytosol]
   Genes: WP_049618745.1

65. Xylotriose ABC transport (XYL3abc)
   ATP [cytosol] + H2O [cytosol] + Xylotriose [extracellular space] → ADP [cytosol] + H+ [cytosol] + Phosphate [cytosol] + Xylotriose [cytosol]

66. Xylobiose ABC transport (XYLBabc)
   ATP [cytosol] + H2O [cytosol] + Xylobiose [extracellular space] → ADP [cytosol] + H+ [cytosol] + Phosphate [cytosol] + Xylobiose [cytosol]

67. D-xylose transport in via proton symport (XYLt2)
   H+ [extracellular space] + D-Xylose [extracellular space] → H+ [cytosol] + D-Xylose [cytosol]
   Genes: WP_074662502.1

68. Formate transport in via proton symport (FORt2)
   Formate [extracellular space] + H+ [extracellular space] → Formate [cytosol] + H+ [cytosol]
   Genes: WP_074660675.1

69. Formate transport via diffusion (FORti)
   Formate [cytosol] → Formate [extracellular space]
   Genes: WP_074660675.1

70. Zinc transport out via antiport (ZN2t4)
   Zinc [cytosol] + H+ [extracellular space] + Potassium [extracellular space] → H+ [cytosol] + Potassium [cytosol] + Zinc [extracellular space]
   Genes: WP_074662574.1

71. Zinc transport via ABC system (ZNabc), EC 3.6.3.5
   ATP [cytosol] + H2O [cytosol] + Zinc [extracellular space] → ADP [cytosol] + H+ [cytosol] + Phosphate [cytosol] + Zinc [cytosol]
   Genes: WP_049619392.1 and WP_074663905.1